One subsystem of EMBL GEMs Microbulbifer yueqingensis CGMCC 1 10658, a genome-scale metabolic model of Microbulbifer yueqingensis CGMCC 1 10658: 5 reactions and 3 genes.
The model file names no subsystems; reactions are grouped by the subsystem or pathway that their identifiers have in BiGG, VMH, KEGG or MetaCyc, so a group may be only a fragment of its pathway.

1. 4 hydroxyphenylacetate 3 monooxygenase FADH2, EC 1.14.14.9
   FADH2 + O2 + 4-Hydroxyphenylacetate -> FAD + H2O + 3-4-Dihydroxyphenylacetate  (cytosol)

2. 3 4 dihydroxyphenylacetate 2 3 dioxygenase, EC 1.13.11.15
   O2 + 3-4-Dihydroxyphenylacetate -> H+ + 2-Hydroxy-5-carboxymethylmuconate-Semialdehyde  (cytosol)

3. 4 carboxy 2 hydroxymuconate 6 semialdehyde dehydrogenase, EC 1.2.1.60
   H2O + NAD+ + 2-Hydroxy-5-carboxymethylmuconate-Semialdehyde -> 2 H+ + NADH + 5-Carboxymethyl-2-hydroxymuconate  (cytosol)
   Genes: WP_091506276.1

4. 5 carboxymethyl 2 hydroxymuconate delta isomerase, EC 5.3.3.10
   5-Carboxymethyl-2-hydroxymuconate -> 5-Carboxy-2-oxohept-3-enedioate  (cytosol)
   Genes: WP_091507316.1

5. 5 carboxy 2 oxohept 3 enedioate decarboxylation
   H+ + 5-Carboxy-2-oxohept-3-enedioate -> CO2 + 2-Hydroxyhepta-2-4-dienedioate  (cytosol)
   Genes: WP_091515555.1

Genes: WP_091506276.1, WP_091507316.1, WP_091515555.1

Subsystem: 4 hydroxyphenylacetate catabolism